A KEGG organism pathway
Organism: Emys orbicularis (European pond turtle) (Eukaryotes > Animals > Reptiles > Testudines)
Genes are placed on KEGG's reference pathway by orthology. The organism may not use every step.
Only part of this genome's gene assignments is listed here.

Interactions and regulation (reference wiring, genes placed by orthology):
- L-Leucine inhibits SESN2.
- SESN2 inhibits MIOS group (MIOS, SEH1L, WDR24, WDR59, SEC13).
- MIOS group inhibits DEPDC5/NPRL3.
- DEPDC5/NPRL3 inhibits 135883503 [RRAGA_B].
- 135883503 [RRAGA_B] binds RRAGD/RRAGC.
- L-Arginine inhibits CASTOR1.
- CASTOR1 inhibits MIOS group.
- CASTOR1 binds CASTOR2.
- AMP activates PRKAA1/PRKAA2.
- PRKAA1/PRKAA2 activates the complex of TSC1/TSC2 + TBC1D7 by phosphorylation.
- PRKAA1/PRKAA2 inhibits MTOR by phosphorylation.
- The complex of TSC1/TSC2 + TBC1D7 inhibits RHEB.
- RHEB activates MTOR.
- MTOR binds MLST8.
- MTOR activates CLIP1, GRB10, LPIN2/LPIN1/LPIN3 and RPS6KB2/RPS6KB1 by phosphorylation.
- MTOR inhibits ULK1/ULK2 and EIF4EBP1 by phosphorylation.
- RPS6KB2/RPS6KB1 activates EIF4B and RPS6 by phosphorylation.
- The complex of STK11 + STRADA/STRADB + CAB39/CAB39L activates PRKAA1/PRKAA2 by phosphorylation.
- SLC38A9 activates LAMTOR1 group (LAMTOR1, LAMTOR2, LAMTOR3, LAMTOR4).
- LAMTOR1 group activates the complex of 135883503 [RRAGA_B] + RRAGD/RRAGC.
- The complex of 135883503 [RRAGA_B] + RRAGD/RRAGC activates MTOR.
- ATP6V1A group (ATP6V1A, ATP6V1B2, ATP6V1B1, ATP6V1C1, ATP6V1C2, ATP6V1D, ATP6V1E1, ATP6V1G3, ATP6V1G1, ATP6V1H, 135892371 [ATPeV1A]) activates LAMTOR1 group.
- FNIP1 activates the complex of 135883503 [RRAGA_B] + RRAGD/RRAGC.
- RNF152 inhibits 135883503 [RRAGA_B] by ubiquitination.
- WNT1 group (WNT1, WNT2B, WNT2, WNT4, WNT5B, WNT5A, WNT6, WNT7B, WNT7A, WNT10A, WNT11, 135884953 [WNT4], 135883715 [WNT11]) activates the complex of FZD1 group (FZD1, FZD7, FZD2, FZD3, FZD4, FZD8, FZD5, FZD6, FZD10, FZD9) + LRP6/LRP5.
- The complex of FZD1 group + LRP6/LRP5 activates DVL3/DVL1.
- DVL3/DVL1 inhibits GSK3B.
- GSK3B activates the complex of TSC1/TSC2 + TBC1D7 by phosphorylation.
- FZD1 group binds LRP6/LRP5.
- RPS6KA2 group (RPS6KA2, RPS6KA6, RPS6KA1, RPS6KA3) inhibits the complex of TSC1/TSC2 + TBC1D7 by phosphorylation.
- IKBKB inhibits the complex of TSC1/TSC2 + TBC1D7 by phosphorylation.
- DDIT4 activates the complex of TSC1/TSC2 + TBC1D7.
- DEPTOR/135887024 [DEPTOR] inhibits MTOR.
- PTEN inhibits Phosphatidylinositol-3,4,5-trisphosphate by phosphorylation.
- Phosphatidylinositol-3,4,5-trisphosphate activates PDPK1.
- PDPK1 activates AKT3/AKT1/AKT2 by phosphorylation.
- AKT3/AKT1/AKT2 activates CHUK.
- AKT3/AKT1/AKT2 inhibits AKT1S1 and the complex of TSC1/TSC2 + TBC1D7 by phosphorylation.
- AKT1S1 inhibits MTOR.
- CHUK activates MTOR by phosphorylation.
- MTOR binds RICTOR.
- MTOR activates RHOA/135894969 [RHOA], PRKCA/PRKCB/PRKCG and SGK1 by phosphorylation.
- RICTOR binds MAPKAP1 and PRR5L.
- IGF1/INS activates IGF1R/INSR.
- IGF1R/INSR activates GRB2 and IRS1.
- GRB2 activates SOS1/SOS2.
- SOS1/SOS2 activates HRAS group (HRAS, KRAS, NRAS, 135885401 [NRAS]).
- HRAS group activates BRAF/RAF1.
- BRAF/RAF1 activates MAP2K1/MAP2K2 by phosphorylation.
- IRS1 activates PIK3CA group (PIK3CA, PIK3CB, PIK3CD, PIK3R1, PIK3R3, PIK3R2, 135889480 [PIK3CA_B_D]) by phosphorylation.
- PIK3CA group activates Phosphatidylinositol-3,4,5-trisphosphate.
- PIK3CA group activates MTOR by phosphorylation.
- GRB10 inhibits IGF1R/INSR.
- RPS6KB2/RPS6KB1 inhibits IRS1 by phosphorylation.

Genes:
- WNT2B (135878020): wingless-type MMTV integration site family, member 2 [K00182]
- WNT2 (135895697): wingless-type MMTV integration site family, member 2 [K00182]
- 135884953: wingless-type MMTV integration site family, member 4 [K00408]
- WNT4 (135893610): wingless-type MMTV integration site family, member 4 [K00408]
- WNT5B (135876398): wingless-type MMTV integration site family, member 5 [K00444]
- WNT5A (135880810): wingless-type MMTV integration site family, member 5 [K00444]
- WNT6 (135885573): wingless-type MMTV integration site family, member 6 [K00445]
- WNT7B (135873295): wingless-type MMTV integration site family, member 7 [K00572]
- WNT7A (135880939): wingless-type MMTV integration site family, member 7 [K00572]
- PIK3CA (135883440): phosphatidylinositol-4,5-bisphosphate 3-kinase catalytic subunit alpha/beta/delta [K00922; EC 2.7.1.153]
- PIK3CB (135883474): phosphatidylinositol-4,5-bisphosphate 3-kinase catalytic subunit alpha/beta/delta [K00922; EC 2.7.1.153]
- 135889480: phosphatidylinositol-4,5-bisphosphate 3-kinase catalytic subunit alpha/beta/delta [K00922; EC 2.7.1.153]
- PIK3CD (135893393): phosphatidylinositol-4,5-bisphosphate 3-kinase catalytic subunit alpha/beta/delta [K00922; EC 2.7.1.153]
- PTEN (135881106): phosphatidylinositol-3,4,5-trisphosphate 3-phosphatase and dual-specificity protein phosphatase PTEN [K01110; EC 3.1.3.16, 3.1.3.48, 3.1.3.67]
- WNT10A (135885532): wingless-type MMTV integration site family, member 10 [K01357]
- WNT11 (135873337): wingless-type MMTV integration site family, member 11 [K01384]
- 135883715: wingless-type MMTV integration site family, member 11 [K01384]
- ATP6V1H (135873586): V-type H+-transporting ATPase subunit H [K02144]
- ATP6V1A (135880959): V-type H+-transporting ATPase subunit A [K02145; EC 7.1.2.2]
- 135892371: V-type H+-transporting ATPase subunit A [K02145; EC 7.1.2.2]
- ATP6V1B2 (135873257): V-type H+-transporting ATPase subunit B [K02147]
- ATP6V1B1 (135879156): V-type H+-transporting ATPase subunit B [K02147]
- ATP6V1C1 (135873554): V-type H+-transporting ATPase subunit C [K02148]
- ATP6V1C2 (135876591): V-type H+-transporting ATPase subunit C [K02148]
- ATP6V1D (135877062): V-type H+-transporting ATPase subunit D [K02149]
- ATP6V1E1 (135880404): V-type H+-transporting ATPase subunit E [K02150]
- ATP6V1G3 (135882981): V-type H+-transporting ATPase subunit G [K02152]
- ATP6V1G1 (135891155): V-type H+-transporting ATPase subunit G [K02152]
- FZD2 (135894472): frizzled 2 [K02235]
- FZD3 (135875669): frizzled 3 [K02329]
- DVL3 (135883268): segment polarity protein dishevelled [K02353]
- DVL1 (135893435): segment polarity protein dishevelled [K02353]
- FZD4 (135883262): frizzled 4 [K02354]
- FZD8 (135874031): frizzled 5/8 [K02375]
- FZD5 (135885581): frizzled 5/8 [K02375]
- FZD6 (135874165): frizzled 6 [K02376]
- FZD1 (135873641): frizzled 1/7 [K02432]
- FZD7 (135885474): frizzled 1/7 [K02432]
- PIK3R1 (135880692): phosphoinositide-3-kinase regulatory subunit alpha/beta/delta [K02649]
- PIK3R3 (135883101): phosphoinositide-3-kinase regulatory subunit alpha/beta/delta [K02649]
- PIK3R2 (135894042): phosphoinositide-3-kinase regulatory subunit alpha/beta/delta [K02649]
- PRKCA (135888455): classical protein kinase C alpha type [K02677; EC 2.7.11.13]
- HRAS (135878789): GTPase HRas [K02833]
- FZD10 (135890355): frizzled 9/10 [K02842]
- FZD9 (135890834): frizzled 9/10 [K02842]
- RPS6 (135879839): small subunit ribosomal protein S6e [K02991]
- LRP6 (135873704): low density lipoprotein receptor-related protein 5/6 [K03068]
- LRP5 (135877260): low density lipoprotein receptor-related protein 5/6 [K03068]
- GSK3B (135875089): glycogen synthase kinase 3 beta [K03083; EC 2.7.11.26]
- SOS1 (135875930): son of sevenless [K03099]
- SOS2 (135877048): son of sevenless [K03099]
- WNT1 (135891668): wingless-type MMTV integration site family, member 1 [K03209]
- EIF4B (135891892): translation initiation factor 4B [K03258]
- GRB2 (135888488): growth factor receptor-bound protein 2 [K04364]
- BRAF (135873114): B-Raf proto-oncogene serine/threonine-protein kinase [K04365; EC 2.7.11.1]
- RAF1 (135881820): RAF proto-oncogene serine/threonine-protein kinase [K04366; EC 2.7.11.1]
- MAP2K1 (135884495): mitogen-activated protein kinase kinase 1 [K04368; EC 2.7.12.2]
- MAP2K2 (135894034): mitogen-activated protein kinase kinase 2 [K04369; EC 2.7.12.2]
- LAMTOR3 (135878866): ragulator complex protein LAMTOR3 [K04370]
- RPS6KA2 (135875588): ribosomal protein S6 kinase alpha-1/2/3/6 [K04373; EC 2.7.11.1]
- RPS6KA6 (135883357): ribosomal protein S6 kinase alpha-1/2/3/6 [K04373; EC 2.7.11.1]
- RPS6KA1 (135893873): ribosomal protein S6 kinase alpha-1/2/3/6 [K04373; EC 2.7.11.1]
- RPS6KA3 (135895699): ribosomal protein S6 kinase alpha-1/2/3/6 [K04373; EC 2.7.11.1]
- AKT3 (135875825): RAC serine/threonine-protein kinase [K04456; EC 2.7.11.1]
- AKT1 (135878759): RAC serine/threonine-protein kinase [K04456; EC 2.7.11.1]
- AKT2 (135892956): RAC serine/threonine-protein kinase [K04456; EC 2.7.11.1]
- CHUK (135881816): inhibitor of nuclear factor kappa-B kinase subunit alpha [K04467; EC 2.7.11.10]
- RHOA (135881897): Ras homolog gene family, member A [K04513]
- 135894969: Ras homolog gene family, member A [K04513]
- INS (135878284): insulin [K04526]
- INSR (135894334): insulin receptor [K04527; EC 2.7.10.1]
- RPS6KB2 (135877507): ribosomal protein S6 kinase beta [K04688; EC 2.7.11.1]
- RPS6KB1 (135890687): ribosomal protein S6 kinase beta [K04688; EC 2.7.11.1]
- IGF1R (135884910): insulin-like growth factor 1 receptor [K05087; EC 2.7.10.1]
- IGF1 (135887137): insulin-like growth factor 1 [K05459]
- PDPK1 (135884951): 3-phosphoinositide dependent protein kinase-1 [K06276; EC 2.7.11.1]
- PRKAA1 (135880055): 5'-AMP-activated protein kinase, catalytic alpha subunit [K07198; EC 2.7.11.31]
- PRKAA2 (135882487): 5'-AMP-activated protein kinase, catalytic alpha subunit [K07198; EC 2.7.11.31]
- MTOR (135893583): serine/threonine-protein kinase mTOR [K07203; EC 2.7.11.1]
- EIF4EBP1 (135873951): eukaryotic translation initiation factor 4E binding protein 1 [K07205]
- TSC1 (135891392): tuberous sclerosis 1 [K07206]
- TSC2 (135884378): tuberous sclerosis 2 [K07207]
- RHEB (135874164): Ras homolog enriched in brain [K07208]
- IKBKB (135874368): inhibitor of nuclear factor kappa-B kinase subunit beta [K07209; EC 2.7.11.10]
- STK11 (135894138): serine/threonine-protein kinase 11 [K07298; EC 2.7.11.1]
- KRAS (135873965): GTPase KRas [K07827]
- NRAS (135878218): GTPase NRas [K07828]
- 135885401: GTPase NRas [K07828]
- MLST8 (135884302): target of rapamycin complex subunit LST8 [K08266]
- RICTOR (135880006): rapamycin-insensitive companion of mTOR [K08267]
- ULK2 (135890677): serine/threonine-protein kinase ULK2 [K08269; EC 2.7.11.1]
- DDIT4 (135881175): DNA-damage-inducible transcript 4 [K08270]
- STRADA (135894536): STE20-related kinase adapter protein alpha [K08271]
- CAB39 (135883254): calcium binding protein 39 [K08272]
- CAB39L (135889329): calcium binding protein 39 [K08272]
- CLIP1 (135890248): CAP-Gly domain-containing linker protein 1 [K10421]
- SGK1 (135876588): serum/glucocorticoid-regulated kinase 1 [K13302; EC 2.7.11.1]
- SLC7A5 (135888642): solute carrier family 7 (L-type amino acid transporter), member 5 [K13780]
- SEC13 (135880864): protein transport protein SEC13 [K14004]
- SEH1L (135873478): nucleoporin SEH1 [K14299]
- SLC38A9 (135880231): solute carrier family 38 (sodium-coupled neutral amino acid transporter), member 9 [K14995]
- RNF152 (135875060): E3 ubiquitin-protein ligase RNF152 [K15705; EC 2.3.2.27]
- LPIN2 (135873301): phosphatidate phosphatase LPIN [K15728; EC 3.1.3.4]
- LPIN1 (135875900): phosphatidate phosphatase LPIN [K15728; EC 3.1.3.4]
- LPIN3 (135887039): phosphatidate phosphatase LPIN [K15728; EC 3.1.3.4]
- IRS1 (135883829): insulin receptor substrate 1 [K16172]
- AKT1S1 (135895067): proline-rich AKT1 substrate 1 [K16184]
- 135883503: Ras-related GTP-binding protein A/B [K16185]
- RRAGD (135876534): Ras-related GTP-binding protein C/D [K16186]
- RRAGC (135893788): Ras-related GTP-binding protein C/D [K16186]
- STRADB (135885311): STE20-related kinase adapter protein beta [K17532]
- PRKCB (135885161): classical protein kinase C beta type [K19662; EC 2.7.11.13]
- PRKCG (135893031): classical protein kinase C gamma type [K19663; EC 2.7.11.13]
- GRB10 (135874233): growth factor receptor-bound protein 10 [K20064]
- SESN2 (135893942): sestrin 2 [K20394]
- TBC1D7 (135874143): TBC1 domain family member 7 [K20396]
- LAMTOR1 (135884598): ragulator complex protein LAMTOR1 [K20397]
- LAMTOR2 (135892480): ragulator complex protein LAMTOR2 [K20398]
- LAMTOR4 (135889170): ragulator complex protein LAMTOR4 [K20399]
- FNIP1 (135883070): folliculin-interacting protein 1 [K20400]
- DEPTOR (135874825): DEP domain-containing mTOR-interacting protein [K20402]
- 135887024: DEP domain-containing mTOR-interacting protein [K20402]
- DEPDC5 (135890632): SEA/GATOR complex protein SEA1/DEPDC5 [K20404]
- NPRL3 (135884366): nitrogen permease regulator 3 [K20406]
- MIOS (135874257): SEA/GATOR complex protein SEA4/MIOS [K20407]
- WDR24 (135884773): SEA/GATOR complex protein SEA2/WDR24 [K20408]
- WDR59 (135888729): SEA/GATOR complex protein SEA3/WDR59 [K20409]
- MAPKAP1 (135891278): target of rapamycin complex 2 subunit MAPKAP1/AVO1 [K20410]
- PRR5L (135878457): proline-rich protein 5 [K20411]
- ULK1 (135890571): serine/threonine-protein kinase ULK1 [K21357; EC 2.7.11.1]
- CASTOR1 (135890465): cytosolic arginine sensor for mTORC1 subunit 1 [K23080]
- CASTOR2 (135890715): cytosolic arginine sensor for mTORC1 subunit 2 [K23081]

The pathway described above: mTOR signaling pathway - Emys orbicularis (European pond turtle)
KEGG pathway eob04150
Class: Environmental Information Processing > Signal transduction
